RNA processing > pre-mRNA splicing > U6-associated LSm accessory ribonucleoprotein complex > component LSm3
Trifolium pratense, MapMan bin assignment (PLAZA 5.0)

Identifier: 16.2.3.3
Parent bin: RNA processing > pre-mRNA splicing > U6-associated LSm accessory ribonucleoprotein complex

Genes assigned to this bin (2):
- TPR.G14063
- TPR.G8174
